Cell Envelope Biosynthesis in Coleofasciculus chthonoplastes PCC 7420
Subsystem of EMBL GEMs Coleofasciculus chthonoplastes PCC 7420, a genome-scale metabolic model of Coleofasciculus chthonoplastes PCC 7420. It holds 100 reactions and 41 genes.
The model file names no subsystems; reactions are grouped by the subsystem or pathway that their identifiers have in BiGG, VMH, KEGG or MetaCyc, so a group may be only a fragment of its pathway.

1. 3-oxoacyl-[acyl-carrier-protein] reductase (n-C4:0), EC 1.1.1.100
   Acetoacetyl-ACP + H+ + Nicotinamide adenine dinucleotide phosphate - reduced <=> (3R)-3-Hydroxyacyl-[acyl-carrier protein] + Nicotinamide adenine dinucleotide phosphate  (cytosol)
   Genes: WP_006103370.1 or WP_006106050.1 or WP_044205556.1

2. 3-hydroxyacyl-[acyl-carrier-protein] dehydratase (n-C4:0), EC 4.2.1.58
   (3R)-3-Hydroxyacyl-[acyl-carrier protein] => But-2-enoyl-[acyl-carrier protein] + H2O  (cytosol)
   Genes: WP_006103662.1

3. Enoyl-[acyl-carrier-protein] reductase (NADPH) (n-C4:0), EC 2.3.1.86
   But-2-enoyl-[acyl-carrier protein] + H+ + Nicotinamide adenine dinucleotide phosphate - reduced => Butyryl-ACP (n-C4:0ACP) + Nicotinamide adenine dinucleotide phosphate  (cytosol)
   Genes: WP_006105884.1

4. 3-oxoacyl-[acyl-carrier-protein] synthase (n-C6:0), EC 2.3.1.86
   Butyryl-ACP (n-C4:0ACP) + H+ + Malonyl-[acyl-carrier protein] => 3-Oxohexanoyl-[acyl-carrier protein] + Acyl carrier protein + CO2  (cytosol)
   Genes: WP_006100412.1 or WP_006101680.1

5. 3-oxoacyl-[acyl-carrier-protein] reductase (n-C6:0), EC 2.3.1.86
   3-Oxohexanoyl-[acyl-carrier protein] + H+ + Nicotinamide adenine dinucleotide phosphate - reduced <=> (R)-3-Hydroxyhexanoyl-[acyl-carrier protein] + Nicotinamide adenine dinucleotide phosphate  (cytosol)
   Genes: WP_006103370.1 or WP_006106050.1 or WP_044205556.1

6. 3-hydroxyacyl-[acyl-carrier-protein] dehydratase (n-C6:0), EC 4.2.1.59
   (R)-3-Hydroxyhexanoyl-[acyl-carrier protein] => H2O + Trans-Hex-2-enoyl-[acyl-carrier protein]  (cytosol)
   Genes: WP_006103662.1

7. Enoyl-[acyl-carrier-protein] reductase (NADPH) (n-C6:0), EC 2.3.1.86
   H+ + Nicotinamide adenine dinucleotide phosphate - reduced + Trans-Hex-2-enoyl-[acyl-carrier protein] => Hexanoyl-ACP (n-C6:0ACP) + Nicotinamide adenine dinucleotide phosphate  (cytosol)
   Genes: WP_006105884.1

8. 3-oxoacyl-[acyl-carrier-protein] synthase (n-C8:0), EC 2.3.1.86
   H+ + Hexanoyl-ACP (n-C6:0ACP) + Malonyl-[acyl-carrier protein] => 3-Oxooctanoyl-[acyl-carrier protein] + Acyl carrier protein + CO2  (cytosol)
   Genes: WP_006100412.1 or WP_006101680.1

9. 3-oxoacyl-[acyl-carrier-protein] reductase (n-C8:0), EC 2.3.1.86
   3-Oxooctanoyl-[acyl-carrier protein] + H+ + Nicotinamide adenine dinucleotide phosphate - reduced <=> (R)-3-Hydroxyoctanoyl-[acyl-carrier protein] + Nicotinamide adenine dinucleotide phosphate  (cytosol)
   Genes: WP_006103370.1 or WP_006106050.1 or WP_044205556.1

10. 3-hydroxyacyl-[acyl-carrier-protein] dehydratase (n-C8:0), EC 4.2.1.59
   (R)-3-Hydroxyoctanoyl-[acyl-carrier protein] => H2O + Trans-Oct-2-enoyl-[acyl-carrier protein]  (cytosol)
   Genes: WP_006103662.1

11. Enoyl-[acyl-carrier-protein] reductase (NADPH) (n-C8:0), EC 2.3.1.86
   H+ + Nicotinamide adenine dinucleotide phosphate - reduced + Trans-Oct-2-enoyl-[acyl-carrier protein] => Nicotinamide adenine dinucleotide phosphate + Octanoyl-ACP (n-C8:0ACP)  (cytosol)
   Genes: WP_006105884.1

12. 3-oxoacyl-[acyl-carrier-protein] synthase (n-C10:0), EC 2.3.1.86
   H+ + Malonyl-[acyl-carrier protein] + Octanoyl-ACP (n-C8:0ACP) => 3-Oxodecanoyl-[acyl-carrier protein] + Acyl carrier protein + CO2  (cytosol)
   Genes: WP_006100412.1 or WP_006101680.1

13. 3-oxoacyl-[acyl-carrier-protein] reductase (n-C10:0), EC 2.3.1.86
   3-Oxodecanoyl-[acyl-carrier protein] + H+ + Nicotinamide adenine dinucleotide phosphate - reduced <=> (R)-3-Hydroxydecanoyl-[acyl-carrier protein] + Nicotinamide adenine dinucleotide phosphate  (cytosol)
   Genes: WP_006103370.1 or WP_006106050.1 or WP_044205556.1

14. 3-hydroxyacyl-[acyl-carrier-protein] dehydratase (n-C10:0), EC 4.2.1.59
   (R)-3-Hydroxydecanoyl-[acyl-carrier protein] => H2O + Trans-Dec-2-enoyl-[acyl-carrier protein]  (cytosol)
   Genes: WP_006103662.1

15. Enoyl-[acyl-carrier-protein] reductase (NADPH) (n-C10:0), EC 2.3.1.86
   H+ + Nicotinamide adenine dinucleotide phosphate - reduced + Trans-Dec-2-enoyl-[acyl-carrier protein] => Decanoyl-ACP (n-C10:0ACP) + Nicotinamide adenine dinucleotide phosphate  (cytosol)
   Genes: WP_006105884.1

16. 3-oxoacyl-[acyl-carrier-protein] synthase (n-C12:0), EC 2.3.1.86
   Decanoyl-ACP (n-C10:0ACP) + H+ + Malonyl-[acyl-carrier protein] => 3-Oxododecanoyl-[acyl-carrier protein] + Acyl carrier protein + CO2  (cytosol)
   Genes: WP_006100412.1 or WP_006101680.1

17. 3-oxoacyl-[acyl-carrier-protein] reductase (n-C12:0), EC 2.3.1.86
   3-Oxododecanoyl-[acyl-carrier protein] + H+ + Nicotinamide adenine dinucleotide phosphate - reduced <=> (R)-3-Hydroxydodecanoyl-[acyl-carrier protein] + Nicotinamide adenine dinucleotide phosphate  (cytosol)
   Genes: WP_006103370.1 or WP_006106050.1 or WP_044205556.1

18. 3-hydroxyacyl-[acyl-carrier-protein] dehydratase (n-C12:0), EC 4.2.1.59
   (R)-3-Hydroxydodecanoyl-[acyl-carrier protein] => H2O + Trans-Dodec-2-enoyl-[acyl-carrier protein]  (cytosol)
   Genes: WP_006103662.1

19. Enoyl-[acyl-carrier-protein] reductase (NADPH) (n-C12:0), EC 2.3.1.86
   H+ + Nicotinamide adenine dinucleotide phosphate - reduced + Trans-Dodec-2-enoyl-[acyl-carrier protein] => Dodecanoyl-ACP (n-C12:0ACP) + Nicotinamide adenine dinucleotide phosphate  (cytosol)
   Genes: WP_006105884.1

20. 3-oxoacyl-[acyl-carrier-protein] synthase (n-C14:0), EC 2.3.1.86
   Dodecanoyl-ACP (n-C12:0ACP) + H+ + Malonyl-[acyl-carrier protein] => 3-Oxotetradecanoyl-[acyl-carrier protein] + Acyl carrier protein + CO2  (cytosol)
   Genes: WP_006100412.1 or WP_006101680.1

21. 3-oxoacyl-[acyl-carrier-protein] reductase (n-C14:0), EC 2.3.1.86
   3-Oxotetradecanoyl-[acyl-carrier protein] + H+ + Nicotinamide adenine dinucleotide phosphate - reduced <=> (R)-3-Hydroxytetradecanoyl-[acyl-carrier protein] + Nicotinamide adenine dinucleotide phosphate  (cytosol)
   Genes: WP_006103370.1 or WP_006106050.1 or WP_044205556.1

22. 3-hydroxyacyl-[acyl-carrier-protein] dehydratase (n-C14:0), EC 4.2.1.59
   (R)-3-Hydroxytetradecanoyl-[acyl-carrier protein] => H2O + Trans-Tetradec-2-enoyl-[acyl-carrier protein]  (cytosol)
   Genes: WP_006103662.1

23. Enoyl-[acyl-carrier-protein] reductase (NADPH) (n-C14:0), EC 2.3.1.86
   H+ + Nicotinamide adenine dinucleotide phosphate - reduced + Trans-Tetradec-2-enoyl-[acyl-carrier protein] => Myristoyl-ACP (n-C14:0ACP) + Nicotinamide adenine dinucleotide phosphate  (cytosol)
   Genes: WP_006105884.1

24. 3-oxoacyl-[acyl-carrier-protein] synthase (n-C16:0), EC 2.3.1.86
   H+ + Malonyl-[acyl-carrier protein] + Myristoyl-ACP (n-C14:0ACP) => 3-Oxohexadecanoyl-[acyl-carrier protein] + Acyl carrier protein + CO2  (cytosol)
   Genes: WP_006100412.1 or WP_006101680.1

25. 3-oxoacyl-[acyl-carrier-protein] reductase (n-C16:0), EC 2.3.1.86
   3-Oxohexadecanoyl-[acyl-carrier protein] + H+ + Nicotinamide adenine dinucleotide phosphate - reduced <=> R-3-hydroxypalmitoyl-[acyl-carrier protein] + Nicotinamide adenine dinucleotide phosphate  (cytosol)
   Genes: WP_006103370.1 or WP_006106050.1 or WP_044205556.1

26. 3-hydroxyacyl-[acyl-carrier-protein] dehydratase (n-C16:0), EC 4.2.1.59
   R-3-hydroxypalmitoyl-[acyl-carrier protein] => H2O + Trans-Hexadec-2-enoyl-[acyl-carrier protein]  (cytosol)
   Genes: WP_006103662.1

27. Enoyl-[acyl-carrier-protein] reductase (NADPH) (n-C16:0), EC 1.3.1.10
   H+ + Nicotinamide adenine dinucleotide phosphate - reduced + Trans-Hexadec-2-enoyl-[acyl-carrier protein] => Nicotinamide adenine dinucleotide phosphate + Palmitoyl-ACP (n-C16:0ACP)  (cytosol)
   Genes: WP_006105884.1

28. 3-oxoacyl-[acyl-carrier-protein] synthase (n-C18:0), EC 2.3.1.41
   H+ + Malonyl-[acyl-carrier protein] + Palmitoyl-ACP (n-C16:0ACP) => 3-Oxooctadecanoyl-[acyl-carrier protein] + Acyl carrier protein + CO2  (cytosol)
   Genes: WP_006100412.1 or WP_006101680.1

29. 3-oxoacyl-[acyl-carrier-protein] reductase (n-C18:0), EC 1.1.1.100
   3-Oxooctadecanoyl-[acyl-carrier protein] + H+ + Nicotinamide adenine dinucleotide phosphate - reduced <=> (R)-3-Hydroxyoctadecanoyl-[acyl-carrier protein] + Nicotinamide adenine dinucleotide phosphate  (cytosol)
   Genes: WP_006103370.1 or WP_006106050.1 or WP_044205556.1

30. 3-hydroxyacyl-[acyl-carrier-protein] dehydratase (n-C18:0), EC 4.2.1.61
   (R)-3-Hydroxyoctadecanoyl-[acyl-carrier protein] => H2O + Trans-octadec-2-enoyl-[acyl-carrier protein]  (cytosol)
   Genes: WP_006103662.1

31. Enoyl-[acyl-carrier-protein] reductase (NADPH) (n-C18:0), EC 1.3.1.10
   H+ + Nicotinamide adenine dinucleotide phosphate - reduced + Trans-octadec-2-enoyl-[acyl-carrier protein] => Nicotinamide adenine dinucleotide phosphate + Octadecanoyl-ACP (n-C18:0ACP)  (cytosol)
   Genes: WP_006105884.1

32. Acyl-[acyl-carrier-protein] synthetase (n-C14:0), EC 6.2.1.20
   Acyl carrier protein + ATP + Tetradecanoate (n-C14:0) => AMP + Myristoyl-ACP (n-C14:0ACP) + Diphosphate  (cytosol)
   Genes: WP_006100473.1

33. Acyl-[acyl-carrier-protein] synthetase  (n-C14:1), EC 6.2.1.20
   Acyl carrier protein + ATP + Tetradecenoate (n-C14:1) => AMP + Diphosphate + Cis-tetradec-7-enoyl-[acyl-carrier protein] (n-C14:1)  (cytosol)
   Genes: WP_006100473.1

34. 3-oxoacyl-[acyl-carrier-protein] synthase (n-C16:1), EC 2.3.1.41
   H+ + Malonyl-[acyl-carrier protein] + Cis-tetradec-7-enoyl-[acyl-carrier protein] (n-C14:1) => 3-oxo-cis-palm-9-eoyl-[acyl-carrier protein] + Acyl carrier protein + CO2  (cytosol)
   Genes: WP_006100412.1 or WP_006101680.1

35. 3-oxoacyl-[acyl-carrier-protein] reductase (n-C16:1), EC 1.1.1.100
   3-oxo-cis-palm-9-eoyl-[acyl-carrier protein] + H+ + Nicotinamide adenine dinucleotide phosphate - reduced => (R)-3-hydroxy-cis-palm-9-eoyl-[acyl-carrier protein] + Nicotinamide adenine dinucleotide phosphate  (cytosol)
   Genes: WP_006103370.1 or WP_006106050.1 or WP_044205556.1

36. 3-hydroxyacyl-[acyl-carrier-protein] dehydratase (n-C16:1), EC 4.2.1.61
   (R)-3-hydroxy-cis-palm-9-eoyl-[acyl-carrier protein] => H2O + Trans-3-cis-9-palmitoleoyl-[acyl-carrier protein]  (cytosol)
   Genes: WP_006103662.1

37. Enoyl-[acyl-carrier-protein] reductase (NADPH) (n-C16:1), EC 1.3.1.10
   H+ + Nicotinamide adenine dinucleotide phosphate - reduced + Trans-3-cis-9-palmitoleoyl-[acyl-carrier protein] => Cis-hexadec-9-enoyl-[acyl-carrier protein] (n-C16:1) + Nicotinamide adenine dinucleotide phosphate  (cytosol)
   Genes: WP_006105884.1

38. 3-oxoacyl-[acyl-carrier-protein] synthase (n-C18:1), EC 2.3.1.179
   H+ + Cis-hexadec-9-enoyl-[acyl-carrier protein] (n-C16:1) + Malonyl-[acyl-carrier protein] => 3-oxo-cis-vacc-11-enoyl-[acyl-carrier protein] + Acyl carrier protein + CO2  (cytosol)
   Genes: WP_006100412.1 or WP_006101680.1

39. 3-oxoacyl-[acyl-carrier-protein] reductase (n-C18:1), EC 1.1.1.100
   3-oxo-cis-vacc-11-enoyl-[acyl-carrier protein] + H+ + Nicotinamide adenine dinucleotide phosphate - reduced => (R)-3-hydroxy-cis-vacc-11-enoyl-[acyl-carrier protein] + Nicotinamide adenine dinucleotide phosphate  (cytosol)
   Genes: WP_006103370.1 or WP_006106050.1 or WP_044205556.1

40. 3-hydroxyacyl-[acyl-carrier-protein] dehydratase (n-C18:1), EC 4.2.1.61
   (R)-3-hydroxy-cis-vacc-11-enoyl-[acyl-carrier protein] => H2O + Trans-3-cis-11-vacceoyl-[acyl-carrier protein]  (cytosol)
   Genes: WP_006103662.1

41. Enoyl-[acyl-carrier-protein] reductase (NADPH) (n-C18:1), EC 1.3.1.10
   H+ + Nicotinamide adenine dinucleotide phosphate - reduced + Trans-3-cis-11-vacceoyl-[acyl-carrier protein] => Nicotinamide adenine dinucleotide phosphate + Cis-octadec-11-enoyl-[acyl-carrier protein] (n-C18:1)  (cytosol)
   Genes: WP_006105884.1

42. Acyl-[acyl-carrier-protein] synthetase  (n-C16:0), EC 6.2.1.20
   Acyl carrier protein + ATP + Hexadecanoate (n-C16:0) => AMP + Palmitoyl-ACP (n-C16:0ACP) + Diphosphate  (cytosol)
   Genes: WP_006100473.1

43. Acyl-[acyl-carrier-protein] synthetase  (n-C16:1)
   Acyl carrier protein + ATP + Hexadecenoate (n-C16:1) => AMP + Cis-hexadec-9-enoyl-[acyl-carrier protein] (n-C16:1) + Diphosphate  (cytosol)
   Genes: WP_006100473.1

44. Acyl-[acyl-carrier-protein] synthetase  (n-C18:1)
   Acyl carrier protein + ATP + Octadecenoate (n-C18:1) => AMP + Cis-octadec-11-enoyl-[acyl-carrier protein] (n-C18:1) + Diphosphate  (cytosol)
   Genes: WP_006100473.1

45. Acyl-[acyl-carrier-protein] synthetase  (n-C18:0), EC 6.2.1.20
   Acyl carrier protein + ATP + Octadecanoate (n-C18:0) => AMP + Octadecanoyl-ACP (n-C18:0ACP) + Diphosphate  (cytosol)
   Genes: WP_006100473.1

46. Acyl-[acyl-carrier-protein] synthetase  (n-C12:0), EC 6.2.1.
   Acyl carrier protein + ATP + Dodecanoate (n-C12:0) => AMP + Dodecanoyl-ACP (n-C12:0ACP) + Diphosphate  (cytosol)
   Genes: WP_006100473.1

47. Acyl-[acyl-carrier-protein] synthetase  (n-C10:0), EC 6.2.1.20
   Acyl carrier protein + ATP + Decanoate (n-C10:0) => AMP + Decanoyl-ACP (n-C10:0ACP) + Diphosphate  (cytosol)
   Genes: WP_006100473.1

48. Fatty-acyl-ACP hydrolase, EC 3.1.2.21
   Decanoyl-ACP (n-C10:0ACP) + H2O => Acyl carrier protein + Decanoate (n-C10:0) + H+  (cytosol)

49. Acyl-[acyl-carrier-protein] synthetase  (n-C8:0), EC 6.2.1.
   Acyl carrier protein + ATP + Octanoate (n-C8:0) => AMP + Octanoyl-ACP (n-C8:0ACP) + Diphosphate  (cytosol)
   Genes: WP_006100473.1

50. Fatty-acyl-ACP hydrolase, EC 3.1.2.21
   H2O + Octanoyl-ACP (n-C8:0ACP) => Acyl carrier protein + H+ + Octanoate (n-C8:0)  (cytosol)

51. Trans-2-decenoyl-ACP isomerase
   Trans-Dec-2-enoyl-[acyl-carrier protein] <=> Cis-dec-3-enoyl-[acyl-carrier protein] (n-C10:1)  (cytosol)

52. 3-oxoacyl-[acyl-carrier-protein] synthase (n-C12:1), EC 2.3.1.41
   Cis-dec-3-enoyl-[acyl-carrier protein] (n-C10:1) + H+ + Malonyl-[acyl-carrier protein] => 3-oxo-cis-dodec-5-enoyl-[acyl-carrier protein] + Acyl carrier protein + CO2  (cytosol)
   Genes: WP_006100412.1 or WP_006101680.1

53. 3-oxoacyl-[acyl-carrier-protein] reductase (n-C12:1), EC 1.1.1.100
   3-oxo-cis-dodec-5-enoyl-[acyl-carrier protein] + H+ + Nicotinamide adenine dinucleotide phosphate - reduced => (R)-3-hydroxy-cis-dodec-5-enoyl-[acyl-carrier protein] + Nicotinamide adenine dinucleotide phosphate  (cytosol)
   Genes: WP_006103370.1 or WP_006106050.1 or WP_044205556.1

54. 3-hydroxyacyl-[acyl-carrier-protein] dehydratase (n-C12:1), EC 4.2.1.61
   (R)-3-hydroxy-cis-dodec-5-enoyl-[acyl-carrier protein] => H2O + Trans-3-cis-5-dodecenoyl-[acyl-carrier protein]  (cytosol)
   Genes: WP_006103662.1

55. Enoyl-[acyl-carrier-protein] reductase (NADPH) (n-C12:1), EC 1.3.1.10
   H+ + Nicotinamide adenine dinucleotide phosphate - reduced + Trans-3-cis-5-dodecenoyl-[acyl-carrier protein] => Cis-dodec-5-enoyl-[acyl-carrier protein] (n-C12:1) + Nicotinamide adenine dinucleotide phosphate  (cytosol)
   Genes: WP_006105884.1

56. 3-oxoacyl-[acyl-carrier-protein] synthase (n-C14:1), EC 2.3.1.41
   Cis-dodec-5-enoyl-[acyl-carrier protein] (n-C12:1) + H+ + Malonyl-[acyl-carrier protein] => 3-oxo-cis-myristol-7-eoyl-[acyl-carrier protein] + Acyl carrier protein + CO2  (cytosol)
   Genes: WP_006100412.1 or WP_006101680.1

57. 3-oxoacyl-[acyl-carrier-protein] reductase (n-C14:1), EC 1.1.1.100
   3-oxo-cis-myristol-7-eoyl-[acyl-carrier protein] + H+ + Nicotinamide adenine dinucleotide phosphate - reduced => (R)-3-hydroxy-cis-myristol-7-eoyl-[acyl-carrier protein] + Nicotinamide adenine dinucleotide phosphate  (cytosol)
   Genes: WP_006103370.1 or WP_006106050.1 or WP_044205556.1

58. 3-hydroxyacyl-[acyl-carrier-protein] dehydratase (n-C14:1), EC 4.2.1.61
   (R)-3-hydroxy-cis-myristol-7-eoyl-[acyl-carrier protein] => H2O + Trans-3-cis-7-myristoleoyl-[acyl-carrier protein]  (cytosol)
   Genes: WP_006103662.1

59. Enoyl-[acyl-carrier-protein] reductase (NADPH) (n-C14:1), EC 1.3.1.10
   H+ + Nicotinamide adenine dinucleotide phosphate - reduced + Trans-3-cis-7-myristoleoyl-[acyl-carrier protein] => Nicotinamide adenine dinucleotide phosphate + Cis-tetradec-7-enoyl-[acyl-carrier protein] (n-C14:1)  (cytosol)
   Genes: WP_006105884.1

60. D-alanine-D-alanine ligase (reversible), EC 6.3.2.4
   2 D-Alanine + ATP <=> ADP + D-Alanyl-D-alanine + H+ + Phosphate  (cytosol)
   Genes: WP_006100251.1 or WP_006105567.1

61. UDP-N-acetylmuramoyl-L-alanyl-D-glutamyl-meso-2,6-diaminopimeloyl-D-alanyl-D-alanine synthetase, EC 6.3.2.10
   D-Alanyl-D-alanine + ATP + UDP-N-acetylmuramoyl-L-alanyl-D-gamma-glutamyl-meso-2,6-diaminopimelate => ADP + H+ + Phosphate + UDP-N-acetylmuramoyl-L-alanyl-D-glutamyl-meso-2,6-diaminopimeloyl-D-alanyl-D-alanine  (cytosol)
   Genes: WP_006103844.1

62. Phospho-N-acetylmuramoyl-pentapeptide-transferase (meso-2,6-diaminopimelate), EC 2.7.8.13
   Undecaprenyl phosphate + UDP-N-acetylmuramoyl-L-alanyl-D-glutamyl-meso-2,6-diaminopimeloyl-D-alanyl-D-alanine => Undecaprenyl-diphospho-N-acetylmuramoyl-L-alanyl-D-glutamyl-meso-2,6-diaminopimeloyl-D-alanyl-D-alanine + UMP  (cytosol)
   Genes: WP_044207087.1

63. UDP-N-acetylglucosamine-N-acetylmuramyl-(pentapeptide)pyrophosphoryl-undecaprenol N-acetylglucosamine transferase, EC 2.4.1.227
   UDP-N-acetyl-D-glucosamine + Undecaprenyl-diphospho-N-acetylmuramoyl-L-alanyl-D-glutamyl-meso-2,6-diaminopimeloyl-D-alanyl-D-alanine => H+ + Undecaprenyl-diphospho-N-acetylmuramoyl-(N-acetylglucosamine)-L-ala-D-glu-meso-2,6-diaminopimeloyl-D-ala-D-ala + UDP  (cytosol)
   Genes: WP_006098465.1

64. PBP substrate translocator
   Undecaprenyl-diphospho-N-acetylmuramoyl-(N-acetylglucosamine)-L-ala-D-glu-meso-2,6-diaminopimeloyl-D-ala-D-ala [cytosol] <=> Undecaprenyl-diphospho-N-acetylmuramoyl-(N-acetylglucosamine)-L-ala-D-glu-meso-2,6-diaminopimeloyl-D-ala-D-ala [extracellular space]

65. Fatty-acid-CoA thioesterase (tetradecanoate), EC 3.1.2.2
   H2O + Tetradecanoyl-CoA (n-C14:0CoA) => Coenzyme A + H+ + Tetradecanoate (n-C14:0)  (cytosol)

66. Fatty-acid-CoA thioesterase (hexadecanoate), EC 3.1.2.22
   H2O + Palmitoyl-CoA (n-C16:0CoA) => Coenzyme A + H+ + Hexadecanoate (n-C16:0)  (cytosol)

67. Fatty-acid-CoA thioesterase (octadecenoate)
   H2O + Octadecenoyl-CoA (n-C18:1CoA) => Coenzyme A + H+ + Octadecenoate (n-C18:1)  (cytosol)

68. Fatty-acid-CoA ligase (dodecanoate transport via vectoral Co-A coupling)
   ATP [cytosol] + Coenzyme A [cytosol] + Dodecanoate (n-C12:0) [periplasm] + H+ [periplasm] => AMP [cytosol] + Dodecanoyl-CoA (n-C12:0CoA) [cytosol] + H+ [cytosol] + Diphosphate [cytosol]

69. Fatty-acid-CoA ligase (tetradecenoate transport via vectoral Co-A coupling)
   ATP [cytosol] + Coenzyme A [cytosol] + H+ [periplasm] + Tetradecenoate (n-C14:1) [periplasm] => AMP [cytosol] + H+ [cytosol] + Diphosphate [cytosol] + Tetradecenoyl-CoA (n-C14:1CoA) [cytosol]

70. Fatty-acid-CoA thioesterase (tetradecenoate)
   H2O + Tetradecenoyl-CoA (n-C14:1CoA) => Coenzyme A + H+ + Tetradecenoate (n-C14:1)  (cytosol)

71. Fatty-acid-CoA ligase (hexadecenoate transport via vectoral Co-A coupling)
   ATP [cytosol] + Coenzyme A [cytosol] + H+ [periplasm] + Hexadecenoate (n-C16:1) [periplasm] => AMP [cytosol] + H+ [cytosol] + Hexadecenoyl-CoA (n-C16:1CoA) [cytosol] + Diphosphate [cytosol]

72. Fatty-acid-CoA thioesterase (hexadecenoate)
   H2O + Hexadecenoyl-CoA (n-C16:1CoA) => Coenzyme A + H+ + Hexadecenoate (n-C16:1)  (cytosol)

73. Glucosamine-1-phosphate N-acetyltransferase, EC 2.3.1.157
   Acetyl-CoA + D-Glucosamine 1-phosphate => N-Acetyl-D-glucosamine 1-phosphate + Coenzyme A + H+  (cytosol)
   Genes: WP_044209208.1

74. UDP-N-acetylglucosamine diphosphorylase, EC 2.7.7.23
   N-Acetyl-D-glucosamine 1-phosphate + H+ + UTP => Diphosphate + UDP-N-acetyl-D-glucosamine  (cytosol)
   Genes: WP_044209208.1

75. UDP-N-acetylglucosamine 1-carboxyvinyltransferase, EC 2.5.1.7
   Phosphoenolpyruvate + UDP-N-acetyl-D-glucosamine => Phosphate + UDP-N-acetyl-3-O-(1-carboxyvinyl)-D-glucosamine  (cytosol)
   Genes: WP_083799261.1

76. UDP-N-acetylenolpyruvoylglucosamine reductase, EC 1.3.1.98
   H+ + Nicotinamide adenine dinucleotide phosphate - reduced + UDP-N-acetyl-3-O-(1-carboxyvinyl)-D-glucosamine => Nicotinamide adenine dinucleotide phosphate + UDP-N-acetylmuramate  (cytosol)
   Genes: WP_006099193.1 or WP_006103255.1

77. UDP-N-acetylmuramoyl-L-alanine synthetase, EC 6.3.2.8
   L-Alanine + ATP + UDP-N-acetylmuramate => ADP + H+ + Phosphate + UDP-N-acetylmuramoyl-L-alanine  (cytosol)
   Genes: WP_006099453.1

78. UDP-N-acetylmuramoyl-L-alanyl-D-glutamate synthetase, EC 6.3.2.9
   ATP + D-Glutamate + UDP-N-acetylmuramoyl-L-alanine => ADP + H+ + Phosphate + UDP-N-acetylmuramoyl-L-alanyl-D-glutamate  (cytosol)
   Genes: WP_006102725.1

79. UDP-N-acetylmuramoyl-L-alanyl-D-glutamyl-meso-2,6-diaminopimelate synthetase, EC 6.3.2.13
   Meso-2,6-Diaminoheptanedioate + ATP + UDP-N-acetylmuramoyl-L-alanyl-D-glutamate => ADP + H+ + Phosphate + UDP-N-acetylmuramoyl-L-alanyl-D-gamma-glutamyl-meso-2,6-diaminopimelate  (cytosol)
   Genes: WP_006099854.1 or WP_044206424.1

80. Alpha-D-glucose cytidylyltransferase, EC 2.7.7.33
   CTP + D-Glucose 1-phosphate + H+ <=> Diphosphate + CDP-glucose  (cytosol)
   Genes: WP_006105189.1

81. CDP glucose 4 6 dehydratase, EC 4.2.1.45
   CDP-glucose => H2O + CDP-4-dehydro-6-deoxy-D-glucose  (cytosol)

82. CDP 4 dehydro 6 deoxyglucose reductase
   H+ + Nicotinamide adenine dinucleotide - reduced + CDP-4-dehydro-6-deoxy-D-glucose => H2O + Nicotinamide adenine dinucleotide + CDP-4-dehydro-3-6-dideoxy-D-glucose  (cytosol)

83. CDP abequose synthase
   H+ + Nicotinamide adenine dinucleotide - reduced + CDP-4-dehydro-3-6-dideoxy-D-glucose => Nicotinamide adenine dinucleotide + CDP-abequose  (cytosol)

84. Abequosyl transferase
   CDP-abequose + Undecaprenyl diphosphate galactose-rhamnose-mannose => CDP + H+ + Undecaprenyl diphosphate galactose-rhamnose-mannose-abequose  (cytosol)

85. O-antigen Acetyl-Transferase
   Acetyl-CoA + Undecaprenyl diphosphate galactose-rhamnose-mannose-abequose => Coenzyme A + Undecaprenyl diphosphate galactose-rhamnose-mannose-abequose-acetyl  (cytosol)

86. Glucose-1-phosphate thymidylyltransferase, EC 2.7.7.24
   DTTP + D-Glucose 1-phosphate + H+ => DTDPglucose + Diphosphate  (cytosol)
   Genes: WP_006101330.1 or WP_006105189.1

87. DTDPglucose 4,6-dehydratase, EC 4.2.1.46
   DTDPglucose => DTDP-4-dehydro-6-deoxy-D-glucose + H2O  (cytosol)
   Genes: WP_006099073.1 or WP_006099212.1 or WP_006099347.1 or WP_006104349.1

88. DTDP-4-dehydrorhamnose 3,5-epimerase, EC 5.1.3.13
   DTDP-4-dehydro-6-deoxy-D-glucose => DTDP-4-dehydro-6-deoxy-L-mannose  (cytosol)
   Genes: WP_006105188.1 or WP_044210400.1

89. DTDP-4-dehydrorhamnose reductase, EC 1.1.1.133
   DTDP-4-dehydro-6-deoxy-L-mannose + H+ + Nicotinamide adenine dinucleotide phosphate - reduced => DTDP-L-rhamnose + Nicotinamide adenine dinucleotide phosphate  (cytosol)
   Genes: WP_006105056.1 or WP_044207277.1

90. Rhamnosyl transferase
   DTDP-L-rhamnose + Undecaprenyl diphosphate galactose => DTDP + H+ + Undecaprenyl diphosphate galactose-rhamnose  (cytosol)

91. Mannosyl transferase
   GDP-D-mannose + Undecaprenyl diphosphate galactose-rhamnose => GDP + H+ + Undecaprenyl diphosphate galactose-rhamnose-mannose  (cytosol)

92. UTP-glucose-1-phosphate uridylyltransferase (irreversible), EC 2.7.7.9
   D-Glucose 1-phosphate + H+ + UTP => Diphosphate + UDPglucose  (cytosol)
   Genes: WP_006103968.1 or WP_006105191.1

93. UDPglucose 6-dehydrogenase, EC 1.1.1.22
   H2O + 2 Nicotinamide adenine dinucleotide + UDPglucose => 3 H+ + 2 Nicotinamide adenine dinucleotide - reduced + UDP-D-glucuronate  (cytosol)
   Genes: WP_044210159.1

94. Glutamine-fructose-6-phosphate transaminase, EC 2.6.1.16
   D-Fructose 6-phosphate + L-Glutamine => D-Glucosamine 6-phosphate + L-Glutamate  (cytosol)
   Genes: WP_006099613.1

95. Phosphoglucosamine mutase, EC 5.4.2.10
   D-Glucosamine 1-phosphate <=> D-Glucosamine 6-phosphate  (cytosol)
   Genes: WP_006098360.1

96. Glutamate racemase, EC 5.1.1.3
   D-Glutamate <=> L-Glutamate  (cytosol)
   Genes: WP_006104591.1

97. Mannose-1-phosphate guanylyltransferase (GDP), EC 2.7.7.22
   GDP + H+ + D-Mannose 1-phosphate => GDP-D-mannose + Phosphate  (cytosol)
   Genes: WP_006100604.1

98. Myo-inositol 1-phosphatase, EC 3.1.3.25
   H2O + 1D-myo-Inositol 1-phosphate => Myo-Inositol + Phosphate  (cytosol)
   Genes: WP_006100816.1

99. Undecaprenyl-diphosphatase
   H2O + Undecaprenyl diphosphate => H+ + Phosphate + Undecaprenyl phosphate  (cytosol)
   Genes: WP_006103046.1 or WP_006103169.1

100. Undecaprenol-phosphate galactosephosphotransferase
   2 H+ + Undecaprenyl phosphate + UDPgalactose => UMP + Undecaprenyl diphosphate galactose  (cytosol)